AMP biosynthesis via salvage pathway in Micromonospora avicenniae

Class: Purine metabolism. Proteins placed by automatic annotation (unreviewed entries).

Sub-pathway: AMP from ADP
Step 1 of 1: adenylate kinase (EC 2.7.4.3). Genes: adk (SAMN05444858_101205, A0A1N6Q7F1)
  AMP + ATP = 2 ADP [RHEA:12973]

Sub-pathway: AMP from adenine
Step 1 of 1: adenine phosphoribosyltransferase (EC 2.4.2.7). Genes: apt (SAMN05444858_117107, A0A1N7DN91)
  AMP + diphosphate = 5-phospho-alpha-D-ribose 1-diphosphate + adenine [RHEA:16609]
